Organism: Hypholoma sublateritium FD-334 SS-4. Proteins placed by automatic annotation (unreviewed entries).

Sub-pathway: (S)-allantoin from urate
Step 1 of 3: factor independent urate hydroxylase (EC 1.7.3.3). Genes: HYPSUDRAFT_38099 (A0A0D2LCW0)
  urate + O2 + H2O = 5-hydroxyisourate + H2O2 [RHEA:21368]

Not placed at a step:
Other members. Genes: HYPSUDRAFT_1068639 (A0A0D2LWW8)

Pathway: urate degradation (purine metabolism) in Hypholoma sublateritium FD-334 SS-4.
